DTTP biosynthesis in Haloflavibacter putidus

Class: Pyrimidine metabolism. Proteins placed by automatic annotation (unreviewed entries).

Member: thymidylate synthase (EC 2.1.1.45). Genes: thyA (FKR84_04725, A0A507ZR19)
  dUMP + (6R)-5,10-methylene-5,6,7,8-tetrahydrofolate = 7,8-dihydrofolate + dTMP [RHEA:12104]
